Glycolysis in Rhizobium alamii YR540
Subsystem of EMBL GEMs Rhizobium alamii YR540, a genome-scale metabolic model of Rhizobium alamii YR540. It holds 3 reactions and 2 genes.
The model file names no subsystems; reactions are grouped by the subsystem or pathway that their identifiers have in BiGG, VMH, KEGG or MetaCyc, so a group may be only a fragment of its pathway.

- ATP + 2 H+ + 2-Dehydro-D-gluconate => ADP + 6-Phospho-2-dehydro-D-gluconate in the cytosol. Dehydrogluconokinase (EC 2.7.1.13), encoded by WP_007825718.1.
- Nicotinamide adenine dinucleotide phosphate - reduced + 6-Phospho-2-dehydro-D-gluconate <=> 6-Phospho-D-gluconate + 2 H+ + Nicotinamide adenine dinucleotide phosphate in the cytosol. Phosphogluconate 2 dehydrogenase (EC 1.1.1.43), encoded by WP_037104548.1.
- Flavin adenine dinucleotide oxidized [cytosol] + D-Gluconate [periplasm] <=> Flavin adenine dinucleotide reduced [cytosol] + 2-Dehydro-D-gluconate [periplasm]. GADktpp (EC 1.1.99.3), no gene assigned.

Genes: WP_007825718.1, WP_037104548.1